Vang0164s00380 targets
Vigna angularis, PlantRegMap

Method: promoter scan with the factor's binding motif, no further support

Genes with the motif in their promoter (212):
Vang0002ss00390, Vang0002ss00450, Vang0002ss00590, Vang0010ss01030, Vang0010ss02700, Vang0013ss00140, Vang0021ss02630, Vang0022ss00380, Vang0022ss01070, Vang0022ss02280, Vang0022ss04170, Vang0029ss00180, Vang0032ss00620, Vang0032ss00820, Vang0032ss01240, Vang0033ss00990, Vang0033ss01740, Vang0039ss01030, Vang0039ss01290, Vang0041s00520, Vang0045ss00650, Vang0057ss00500, Vang0057ss00710, Vang0057ss01520, Vang0057ss02340,
Vang0062ss00360, Vang0063ss00460, Vang0063ss00910, Vang0064ss00080, Vang0064ss00460, Vang0069ss01450, Vang0071ss00660, Vang0076s00150, Vang0082s00090, Vang0084s00570, Vang0090s00330, Vang0109s00310, Vang0112s00100, Vang0112s00440, Vang0134s00500, Vang0148s00010, Vang0148s00120, Vang0155s00100, Vang0155s00220, Vang0164s00200, Vang0172s00050, Vang0172s00400, Vang0172s00460, Vang0172s00560, Vang0176s00200,
Vang0182s00530, Vang0183s00140, Vang0191s00190, Vang01g05250, Vang01g05880, Vang01g06300, Vang01g07510, Vang01g08010, Vang01g08780, Vang01g08890, Vang01g09920, Vang01g10510, Vang01g11590, Vang01g14810, Vang01g15440, Vang01g16110, Vang01g16890, Vang01g17020, Vang01g17960, Vang01g18980, Vang0200s00150, Vang0228s00050, Vang0256s00190, Vang0286s00090, Vang0291s00060,
Vang02g01210, Vang02g02060, Vang02g02550, Vang02g03030, Vang02g03070, Vang02g05850, Vang02g06640, Vang02g08880, Vang02g11130, Vang02g11410, Vang02g11660, Vang02g12120, Vang02g12260, Vang0304s00180, Vang0345s00010, Vang0370s00050, Vang0370s00220, Vang0394s00010, Vang03g04270, Vang03g04820, Vang03g08780, Vang03g13270, Vang03g13500, Vang03g14550, Vang03g16370,
Vang03g16720, Vang03g17080, Vang03g17090, Vang0438s00050, Vang0477s00090, Vang0483s00030, Vang0490s00090, Vang04g01780, Vang04g02090, Vang04g05020, Vang04g05260, Vang04g05890, Vang04g06610, Vang04g08860, Vang04g09690, Vang04g09780, Vang04g12000, Vang04g12490, Vang04g12570, Vang04g14420, Vang04g15550, Vang04g16590, Vang04g17170, Vang0509s00090, Vang0523s00050,
Vang0530s00010, Vang0530s00030, Vang0530s00040, Vang0530s00060, Vang0537s00070, Vang0569s00090, Vang05g03400, Vang05g05100, Vang05g06040, Vang05g06500, Vang05g06560, Vang05g08930, Vang05g09170, Vang05g10390, Vang0627s00040, Vang0628s00010, Vang0630s00010, Vang0652s00040, Vang0697s00060, Vang06g00560, Vang06g01120, Vang06g04150, Vang06g04210, Vang06g04380, Vang06g04480,
Vang06g06080, Vang06g06670, Vang06g06870, Vang06g09180, Vang06g10050, Vang06g11370, Vang06g11610, Vang06g12720, Vang06g13390, Vang06g14820, Vang06g18850, Vang06g19330, Vang06g21840, Vang06g22430, Vang06g22990, Vang06g23620, Vang06g24040, Vang06g25110, Vang0703s00040, Vang0766s00030, Vang07g00560, Vang07g04440, Vang07g06650, Vang07g06880, Vang07g06920,
Vang0881s00010, Vang08g00570, Vang08g03620, Vang08g05630, Vang08g05990, Vang0935s00010, Vang09g00420, Vang09g03570, Vang09g03680, Vang09g05660, Vang09g07240, Vang09g08600, Vang10g00560, Vang10g01230, Vang10g01730, Vang10g02200, Vang10g02550, Vang10g04250, Vang10g04460, Vang10g06830, Vang10g07220, Vang1199s00010, Vang11g00060, Vang11g02950, Vang11g03360,
Vang11g04850, Vang11g11640, Vang11g11760, Vang11g12070, Vang11g13630, Vang11g13680, Vang11g16800, Vang11g17510, Vang11g18530, Vang11g18680, Vang1569s00010, Vang1575s00010
